One subsystem of Path2Models BMID000000142644, a genome-scale metabolic model of Cycloclasticus sp. (strain P1): 3 reactions and 3 genes.
The model assigns no subsystems; reactions are grouped by the KEGG pathway of their KEGG reaction, so a group may be only a fragment of its pathway. Arrows are two-way because the pipeline did not curate directions.

reaction | equation | compartment | EC | gene rule | PMID
3-Hydroxypropionyl-CoA hydro-lyase | H2O + acryloyl-CoA(4-) <=> 3-hydroxypropanoyl-CoA(4-) | intracellular | 4.2.1.116, 4.2.1.17 | Q91_1203 | -
(R)-Pantoate:beta-alanine ligase (AMP-forming) | H(+) + diphosphate(3-) + AMP + (R)-pantothenate <=> beta-alanine zwitterion + ATP + (R)-pantoate | intracellular | 6.3.2.1 | Q91_0426 | -
L-aspartate 1-carboxy-lyase (beta-alanine-forming) | H(+) + L-aspartate(1-) <=> CO(2) + beta-alanine zwitterion | intracellular | 4.1.1.11, 4.1.1.15 | Q91_0424 | -

Genes: Q91_1203, Q91_0426, Q91_0424

Subsystem: beta-Alanine metabolism